UDP-alpha-D-glucuronate biosynthesis in Chloroflexus islandicus

Class: Nucleotide-sugar biosynthesis. Proteins placed by automatic annotation (unreviewed entries).

Sub-pathway: UDP-alpha-D-glucuronate from UDP-alpha-D-glucose
Step 1 of 1: UDP-glucose 6-dehydrogenase (EC 1.1.1.22). Genes: A6A03_14715 (A0A178M9K3)
  UDP-alpha-D-glucose + 2 NAD(+) + H2O = UDP-alpha-D-glucuronate + 2 NADH + 3 H(+) [RHEA:23596]
